A KEGG organism pathway
Organism: Paracoccus stylophorae (Prokaryotes > Bacteria > Alphaproteobacteria > Paracoccus)
Projected from a reference pathway through KEGG orthologs, so not all of it need apply to this organism.

[Genes]
- JHW45_02130: RNA pyrophosphohydrolase [K08311; EC 3.6.1.-]
- JHW45_05150: ribonuclease E/G [K08300; EC 3.1.26.12]
- eno (JHW45_07635): phosphopyruvate hydratase [K01689; EC 4.2.1.11]
- pnp (JHW45_14445): polyribonucleotide nucleotidyltransferase [K00962; EC 2.7.7.8]
- JHW45_04270: DEAD/DEAH box helicase [K11927; EC 5.6.2.7]
- rnr (JHW45_03205): ribonuclease R [K12573; EC 3.1.13.1]
- recQ (JHW45_00720): DNA helicase RecQ [K03654; EC 5.6.2.4]
- rho (JHW45_00405): transcription termination factor Rho [K03628]
- JHW45_04215: ribonuclease J [K12574; EC 3.1.-.-]
- dnaK (JHW45_01595): molecular chaperone DnaK [K04043]
- groL (JHW45_08990): chaperonin GroEL [K04077; EC 5.6.1.7]
- hfq (JHW45_14885): RNA chaperone Hfq [K03666]
- JHW45_09000: RNA degradosome polyphosphate kinase [K00937; EC 2.7.4.1]
- ppk2 (JHW45_12605): polyphosphate kinase 2 [K22468; EC 2.7.4.34]
- ppk2 (JHW45_15045): polyphosphate kinase 2 [K22468; EC 2.7.4.34]
- JHW45_14680: CCA tRNA nucleotidyltransferase [K00970; EC 2.7.7.19]

Name of this pathway: RNA degradation - Paracoccus stylophorae
KEGG pathway pstl03018
Class: Genetic Information Processing > Folding, sorting and degradation

The correct processing, quality control and turnover of cellular RNA molecules are critical to many aspects in the expression of genetic information. In eukaryotes, two major pathways of mRNA decay exist and both pathways are initiated by poly(A) shortening of the mRNA. In the 5' to 3' pathway, this is followed by decapping which then permits the 5' to 3' exonucleolytic degradation of transcripts. In the 3' to 5' pathway, the exosome, a large multisubunit complex, plays a key role. The exosome exists in archaeal cells, too. In bacteria, endoribonuclease E, a key enzyme involved in RNA decay and processing, organizes a protein complex called degradosome. RNase E or R interacts with the phosphate-dependent exoribonuclease polynucleotide phosphorylase, DEAD-box helicases, and additional factors in the RNA-degrading complex.
